A KEGG organism pathway
Organism: Vibrio cholerae O1 O395 (Prokaryotes > Bacteria > other Gammaproteobacteria > Vibrio)
Projected from a reference pathway through KEGG orthologs, so not all of it need apply to this organism.

Reaction sequence 1 (genes listed for only part of it)
Step 1: D-Glucose 1-phosphate => UDP-glucose. UTP + D-Glucose 1-phosphate <=> Diphosphate + UDP-glucose (R00289, EC 2.7.7.9). Catalysed by UTP--glucose-1-phosphate uridylyltransferase: galU (VC395_0439).
Step 2: UDP-glucose => Amylose. Reaction R00292. No gene is listed for this step.
Step 3: From the substrate of step 1: D-Glucose 1-phosphate => ADP-glucose. ATP + D-Glucose 1-phosphate <=> Diphosphate + ADP-glucose (R00948, EC 2.7.7.27). Catalysed by glucose-1-phosphate adenylyltransferase: glgC-1 (VC395_1844), glgC-2 (VC395_A0613).
Step 4: ADP-glucose => Amylose. ADP-glucose + Amylose <=> ADP + Amylose (R02421, EC 2.4.1.21). Catalysed by starch synthase: glgA (VC395_1843).
Step 5: Amylose <=> Starch (R02110, EC 2.4.1.18). Catalysed by 1,4-alpha-glucan branching enzyme: glgB (VC395_A0013).

Reaction sequence 2
Step 1: Starch => D-Glucose 1-phosphate. Starch + Orthophosphate <=> Amylose + D-Glucose 1-phosphate (R02111, EC 2.4.1.1). Catalysed by glycogen phosphorylase: malP (VC395_A0011); 4-alpha-glucanotransferase: malQ (VC395_A0012).
Step 2: D-Glucose 1-phosphate <=> D-Glucose 6-phosphate (R08639, EC 5.4.2.2). Catalysed by phosphoglucomutase: pgm (VC395_2210).

Further reactions
- Starch => Maltodextrin. Starch + n H2O <=> (n+1) Maltodextrin (R11261, EC 3.2.1.68). Catalysed by isoamylase: glgX (VC395_A1052).
- D-Glucose 6-phosphate <=> D-Fructose 6-phosphate (R00771, EC 5.3.1.9). Catalysed by glucose-6-phosphate isomerase: pgi (VC395_0417).
- alpha,alpha'-Trehalose 6-phosphate => D-Glucose + D-Glucose 6-phosphate. H2O + alpha,alpha'-Trehalose 6-phosphate <=> D-Glucose + D-Glucose 6-phosphate (R00837, EC 3.2.1.93). Catalysed by trehalose-6-phosphate hydrolase: treC (VC395_0927).
- alpha,alpha-Trehalose => alpha,alpha'-Trehalose 6-phosphate. alpha,alpha-Trehalose + Protein N(pi)-phospho-L-histidine <=> alpha,alpha'-Trehalose 6-phosphate + Protein histidine (R02780, EC 2.7.1.201). Catalysed by sugar PTS system EIIA component: crr (VC395_0979); trehalose PTS system EIIBC or EIIBCA component: treB (VC395_0926).
- Cellobiose => 6-Phospho-beta-D-glucosyl-(1,4)-D-glucose. Protein N(pi)-phospho-L-histidine + Cellobiose <=> Protein histidine + 6-Phospho-beta-D-glucosyl-(1,4)-D-glucose (R11172, EC 2.7.1.205). Catalysed by cellobiose PTS system EIIA component: celC (VC395_1402); cellobiose PTS system EIIB component: celA (VC395_1400); cellobiose PTS system EIIC component: celB (VC395_1401).
- 6-Phospho-beta-D-glucosyl-(1,4)-D-glucose => D-Glucose 6-phosphate + D-Glucose. 6-Phospho-beta-D-glucosyl-(1,4)-D-glucose + H2O <=> D-Glucose + D-Glucose 6-phosphate (R00839, EC 3.2.1.86). Catalysed by 6-phospho-beta-glucosidase: celF (VC395_1403); 6-phospho-beta-glucosidase: bglA (VC395_1675).
- Starch <=> Dextrin + Maltose (R02112, EC 3.2.1.1). Catalysed by alpha-amylase: amy1 (VC395_A0287), malS (VC395_A0884).
- Maltose => Maltose 6'-phosphate. Protein N(pi)-phospho-L-histidine + Maltose <=> Protein histidine + Maltose 6'-phosphate (R04111, EC 2.7.1.208). Catalysed by sugar PTS system EIIA component: crr.
- Maltose => D-Glucose + Amylose. Amylose + n D-Glucose <=> n Maltose (R05196, EC 2.4.1.25). Catalysed by 4-alpha-glucanotransferase: malQ.
- Maltodextrin => Maltose. Maltodextrin + H2O <=> Maltose (R11262, EC 3.2.1.1). Catalysed by alpha-amylase: amy1, malS.
- Sucrose => D-Glucose + D-Fructose. Sucrose + H2O <=> D-Fructose + D-Glucose (R00801, EC 3.2.1.26). Catalysed by beta-fructofuranosidase: cscA (VC395_A0657).
- D-Fructose => D-Fructose 6-phosphate. ATP + D-Fructose <=> ADP + D-Fructose 6-phosphate (R00760, EC 2.7.1.4). Catalysed by fructokinase: VC395_0299, cscK (VC395_A0656).
- Sucrose => Sucrose 6-phosphate. Sucrose + Protein N(pi)-phospho-L-histidine <=> Sucrose 6-phosphate + Protein histidine (R00811, EC 2.7.1.211). Catalysed by sucrose PTS system EIIBCA or EIIBC component: scrA (VC395_A0659).
- Sucrose 6-phosphate => D-Fructose + D-Glucose 6-phosphate. Sucrose 6-phosphate + H2O <=> D-Fructose + D-Glucose 6-phosphate (R03921, EC 3.2.1.26). Catalysed by beta-fructofuranosidase: cscA.

Name of this pathway: Starch and sucrose metabolism - Vibrio cholerae O1 O395
KEGG pathway vcr00500
Class: Metabolism > Carbohydrate metabolism

Modules complete in this genome
- Glycogen biosynthesis, glucose-1P => glycogen/starch (M00854)
